Organism: Musa acuminata
Source: MapMan bin assignment (PLAZA 5.0)

Regulatory protein (2):
Ma01_g23280, Ma06_g37590

Transcription factor (1):
Ma06_g12770

Homolog pairing factor (1):
Ma10_g29080

Chromosome axis protein (1):
Ma11_g11310

Chromosome axis protein (1):
Ma08_g33070

MapMan bin: Cell cycle organisation > mitosis and meiosis > meiotic recombination > meiotic initiation
Identifier: 13.3.5.1
Parent bin: Cell cycle organisation > mitosis and meiosis > meiotic recombination
Child terms with annotated genes: Cell cycle organisation > mitosis and meiosis > meiotic recombination > meiotic initiation > regulatory protein (DYAD/SWI1) (2); Cell cycle organisation > mitosis and meiosis > meiotic recombination > meiotic initiation > transcription factor (MMD1/DUET) (1); Cell cycle organisation > mitosis and meiosis > meiotic recombination > meiotic initiation > homolog pairing factor (ASY1) (1); Cell cycle organisation > mitosis and meiosis > meiotic recombination > meiotic initiation > chromosome axis protein (ASY3) (1); Cell cycle organisation > mitosis and meiosis > meiotic recombination > meiotic initiation > chromosome axis protein (ASY4) (1)
